Peptide metabolism in Rhodococcus rhodochrous ATCC 21198
Subsystem of AGORA2 Rhodococcus rhodochrous ATCC 21198, a genome-scale metabolic model of Rhodococcus rhodochrous ATCC 21198, version 2.01. It holds 18 reactions and 9 genes.

reaction | equation | compartment | EC | gene rule | PMID
ALAASP1c: Hydrolysis of L-alanyl-L-aspartate | L-alanyl-L-aspartate + H2O ⇌ L-alanine + L-aspartate | cytosol | 3.4.11.23 | (g.214743.CDS.5723 or g.214743.CDS.3927 or g.214743.CDS.3399) or g.214743.CDS.3300 or (g.214743.CDS.2955 or g.214743.CDS.4672 or g.214743.CDS.3778) or (g.214743.CDS.679 or g.214743.CDS.2283) | -
ALAGLN1c: Hydrolysis of L-alanyl-L-glutamine | L-alanyl-L-glutamine + H2O ⇌ L-alanine + L-glutamine | cytosol | 3.4.11.23 | (g.214743.CDS.5723 or g.214743.CDS.3927 or g.214743.CDS.3399) or g.214743.CDS.3300 or (g.214743.CDS.3778 or g.214743.CDS.4672 or g.214743.CDS.2955) or (g.214743.CDS.679 or g.214743.CDS.2283) | -
ALAGLU1c: Hydrolysis of L-alanyl-L-glutamate | L-alanyl-L-glutamate + H2O ⇌ L-alanine + L-glutamate | cytosol | 3.4.11.23 | (g.214743.CDS.3399 or g.214743.CDS.3927 or g.214743.CDS.5723) or g.214743.CDS.3300 or (g.214743.CDS.4672 or g.214743.CDS.2955 or g.214743.CDS.3778) or (g.214743.CDS.2283 or g.214743.CDS.679) | -
ALAGLY1c: Hydrolysis of L-alanylglycine | L-alanylglycine + H2O ⇌ L-alanine + Glycine | cytosol | 3.4.11.23 | (g.214743.CDS.3399 or g.214743.CDS.3927 or g.214743.CDS.5723) or g.214743.CDS.3300 or (g.214743.CDS.3778 or g.214743.CDS.4672 or g.214743.CDS.2955) or (g.214743.CDS.2283 or g.214743.CDS.679) | -
ALAHIS1c: Hydrolysis of L-alanyl-L-histidine | L-alanyl-L-histidine + H2O ⇌ L-alanine + L-histidine | cytosol | 3.4.11.23 | (g.214743.CDS.3927 or g.214743.CDS.3399 or g.214743.CDS.5723) or g.214743.CDS.3300 or (g.214743.CDS.3778 or g.214743.CDS.2955 or g.214743.CDS.4672) or (g.214743.CDS.679 or g.214743.CDS.2283) | -
ALALEU1c: Hydrolysis of L-alanyl-L-leucine | L-alanyl-L-leucine + H2O ⇌ L-alanine + L-leucine | cytosol | 3.4.11.23 | (g.214743.CDS.5723 or g.214743.CDS.3927 or g.214743.CDS.3399) or g.214743.CDS.3300 or (g.214743.CDS.3778 or g.214743.CDS.2955 or g.214743.CDS.4672) or (g.214743.CDS.2283 or g.214743.CDS.679) | -
ALATHR1c: Hydrolysis of L-alanyl-L-threonine | L-alanyl-L-threonine + H2O ⇌ L-alanine + L-threonine | cytosol | 3.4.11.23 | (g.214743.CDS.3927 or g.214743.CDS.3399 or g.214743.CDS.5723) or g.214743.CDS.3300 or (g.214743.CDS.2955 or g.214743.CDS.4672 or g.214743.CDS.3778) or (g.214743.CDS.679 or g.214743.CDS.2283) | -
METALA1c: Hydrolysis of L-methionyl-L-alanine | H2O + L-methionyl-L-alanine ⇌ L-alanine + L-methionine | cytosol | 3.4.11.23 | (g.214743.CDS.5723 or g.214743.CDS.3399 or g.214743.CDS.3927) or g.214743.CDS.3300 or (g.214743.CDS.4672 or g.214743.CDS.2955 or g.214743.CDS.3778) or (g.214743.CDS.2283 or g.214743.CDS.679) | -
GLYMET1c: Hydrolysis of Glycyl-L-methionine | Glycyl-L-methionine + H2O ⇌ Glycine + L-methionine | cytosol | 3.4.11.23 | (g.214743.CDS.3927 or g.214743.CDS.3399 or g.214743.CDS.5723) or g.214743.CDS.3300 or (g.214743.CDS.3778 or g.214743.CDS.2955 or g.214743.CDS.4672) or (g.214743.CDS.679 or g.214743.CDS.2283) | -
GLYASN1c: Hydrolysis of Glycyl-L-asparagine | Glycyl-L-asparagine + H2O ⇌ L-asparagine + Glycine | cytosol | 3.4.11.23 | (g.214743.CDS.5723 or g.214743.CDS.3927 or g.214743.CDS.3399) or g.214743.CDS.3300 or (g.214743.CDS.3778 or g.214743.CDS.2955 or g.214743.CDS.4672) or (g.214743.CDS.2283 or g.214743.CDS.679) | -
GLYASP1c: Hydrolysis of Glycyl-L-aspartate | Glycyl-L-aspartate + H2O ⇌ L-aspartate + Glycine | cytosol | 3.4.11.23 | (g.214743.CDS.3399 or g.214743.CDS.3927 or g.214743.CDS.5723) or g.214743.CDS.3300 or (g.214743.CDS.3778 or g.214743.CDS.4672 or g.214743.CDS.2955) or (g.214743.CDS.679 or g.214743.CDS.2283) | -
GLYGLN1c: Hydrolysis of Glycyl-L-glutamine | Glycyl-L-glutamine + H2O ⇌ L-glutamine + Glycine | cytosol | 3.4.11.23 | (g.214743.CDS.5723 or g.214743.CDS.3399 or g.214743.CDS.3927) or g.214743.CDS.3300 or (g.214743.CDS.3778 or g.214743.CDS.2955 or g.214743.CDS.4672) or (g.214743.CDS.679 or g.214743.CDS.2283) | -
GLYGLU1c: Hydrolysis of Glycyl-L-glutamate | Glycyl-L-glutamate + H2O ⇌ L-glutamate + Glycine | cytosol | 3.4.11.23 | (g.214743.CDS.5723 or g.214743.CDS.3399 or g.214743.CDS.3927) or g.214743.CDS.3300 or (g.214743.CDS.3778 or g.214743.CDS.2955 or g.214743.CDS.4672) or (g.214743.CDS.679 or g.214743.CDS.2283) | -
GLYLEUHYDROc: Hydrolysis of Glycylleucine | Glycylleucine + H2O ⇌ Glycine + L-leucine | cytosol | 3.4.11.2 | (g.214743.CDS.5723 or g.214743.CDS.3399 or g.214743.CDS.3927) or g.214743.CDS.3300 or (g.214743.CDS.3778 or g.214743.CDS.2955 or g.214743.CDS.4672) or (g.214743.CDS.2283 or g.214743.CDS.679) | -
GLYPHEHYc: Hydrolysis of Glycylphenylalanine | Glycylphenylalanine + H2O ⇌ Glycine + L-phenylalanine | cytosol | 3.4.11.2 | (g.214743.CDS.5723 or g.214743.CDS.3927 or g.214743.CDS.3399) or g.214743.CDS.3300 or (g.214743.CDS.3778 or g.214743.CDS.4672 or g.214743.CDS.2955) or (g.214743.CDS.2283 or g.214743.CDS.679) | -
GLYPROPRO1c: Hydrolysis of Prolylglycine | Glycylproline + H2O ⇌ Glycine + L-proline | cytosol | 3.4.13.18 | (g.214743.CDS.3399 or g.214743.CDS.3927 or g.214743.CDS.5723) or g.214743.CDS.3300 or (g.214743.CDS.2955 or g.214743.CDS.4672 or g.214743.CDS.3778) or (g.214743.CDS.679 or g.214743.CDS.2283) | -
GLYTYR1c: Hydrolysis of Glycyl-L-tyrosine | Glycyl-L-tyrosine + H2O ⇌ Glycine + L-tyrosine | cytosol | 3.4.11.23 | (g.214743.CDS.5723 or g.214743.CDS.3399 or g.214743.CDS.3927) or g.214743.CDS.3300 or (g.214743.CDS.4672 or g.214743.CDS.2955 or g.214743.CDS.3778) or (g.214743.CDS.2283 or g.214743.CDS.679) | -
AMPTASEGC: Gly-Cys aminopeptidase | Gly-Cys + H2O → L-cysteine + Glycine | cytosol | - | (g.214743.CDS.5723 or g.214743.CDS.3399 or g.214743.CDS.3927) or g.214743.CDS.3300 or (g.214743.CDS.3778 or g.214743.CDS.4672 or g.214743.CDS.2955) or (g.214743.CDS.2283 or g.214743.CDS.679) | -